Glycogen biosynthesis in Defluviicoccus vanus

Class: Glycan biosynthesis. Proteins placed by automatic annotation (unreviewed entries).

Member: glucose-1-phosphate adenylyltransferase (EC 2.7.7.27). Genes: glgC (HQ394_02705, A0A7H1MYD3), glgC (HQ394_07390, A0A7H1N0F1)
  alpha-D-glucose 1-phosphate + ATP + H(+) = ADP-alpha-D-glucose + diphosphate [RHEA:12120]
Member: starch synthase (EC 2.4.1.21). Genes: glgA (HQ394_07780, A0A7H1N0L1), glgA (HQ394_09160, A0A7H1N179)
  [(1->4)-alpha-D-glucosyl](n) + ADP-alpha-D-glucose = [(1->4)-alpha-D-glucosyl](n+1) + ADP + H(+) [RHEA:18189]
Other members. Genes: glgB (HQ394_17675, A0A7H1N520), glgB (HQ394_18470, A0A7H1N5E7)
